Organism: Pullulanibacillus camelliae. Proteins placed by automatic annotation (unreviewed entries).

Member: pyridoxal 5'-phosphate synthase (glutamine hydrolyzing) (EC 4.3.3.6). Genes: pdxS (GCM10011391_28600, A0A8J2YKH9)
  aldehydo-D-ribose 5-phosphate + D-glyceraldehyde 3-phosphate + L-glutamine = pyridoxal 5'-phosphate + L-glutamate + phosphate + 3 H2O + H(+) [RHEA:31507]
Member: pyridoxal 5'-phosphate synthase (glutamine hydrolyzing) (EC 4.3.3.6); glutaminase (EC 3.5.1.2). Genes: pdxT (GCM10011391_28590, A0A8J2YKA9)
  aldehydo-D-ribose 5-phosphate + D-glyceraldehyde 3-phosphate + L-glutamine = pyridoxal 5'-phosphate + L-glutamate + phosphate + 3 H2O + H(+) [RHEA:31507]
  L-glutamine + H2O = L-glutamate + NH4(+) [RHEA:15889]

Pathway: pyridoxal 5'-phosphate biosynthesis (cofactor biosynthesis) in Pullulanibacillus camelliae.
